Glycerophospholipid metabolism - Lysobacter auxotrophicus
KEGG pathway laux00564
Organism: Lysobacter auxotrophicus (Prokaryotes > Bacteria > other Gammaproteobacteria > Lysobacter)
The steps and any description are KEGG's general ones. This genome's genes are matched to them by orthology.
Class: Metabolism > Lipid metabolism

Phosphatidylethanolamine (PE) biosynthesis, PA => PS => PE (module M00093, complete in this genome):
(1) Phosphatidate => CDP-diacylglycerol. CTP + Phosphatidate <=> Diphosphate + CDP-diacylglycerol (R01799, EC 2.7.7.41). Catalysed by phosphatidate cytidylyltransferase: LA521A_11630.
(2) CDP-diacylglycerol => Phosphatidylserine. CDP-diacylglycerol + L-Serine <=> CMP + Phosphatidylserine (R01800, EC 2.7.8.8). Catalysed by CDP-diacylglycerol---serine O-phosphatidyltransferase: pssA (LA521A_06880), pssA (LA521A_14030).
(3) Phosphatidylserine => Phosphatidylethanolamine. Phosphatidylserine <=> Phosphatidylethanolamine + CO2 (R02055, EC 4.1.1.65). Catalysed by phosphatidylserine decarboxylase: asd (LA521A_13410).

Further reactions:
* 1,2-Diacyl-sn-glycerol => Phosphatidate. ATP + 1,2-Diacyl-sn-glycerol <=> ADP + Phosphatidate (R02240, EC 2.7.1.107). Catalysed by diacylglycerol kinase (ATP): LA521A_08600.
* Phosphatidylcholine => 1-Acyl-sn-glycero-3-phosphocholine. Phosphatidylcholine + H2O <=> 1-Acyl-sn-glycero-3-phosphocholine + Fatty acid (R01315, EC 3.1.1.4). Catalysed by phospholipase A1/A2: LA521A_22120.
* Phosphatidylcholine => 2-Acyl-sn-glycero-3-phosphocholine. Phosphatidylcholine + H2O <=> 2-Acyl-sn-glycero-3-phosphocholine + Fatty acid (R01316, EC 3.1.1.32). Catalysed by phospholipase A1/A2: LA521A_22120.
* sn-Glycero-3-phosphocholine => sn-Glycerol 3-phosphate + Choline. sn-Glycero-3-phosphocholine + H2O <=> Choline + sn-Glycerol 3-phosphate (R01030, EC 3.1.4.46). Catalysed by glycerophosphoryl diester phosphodiesterase: LA521A_15120.
* sn-Glycerol 3-phosphate <=> Glycerone phosphate. sn-Glycerol 3-phosphate + NAD+ <=> Glycerone phosphate + NADH + H+ (R00842, EC 1.1.1.94). Catalysed by glycerol-3-phosphate dehydrogenase (NAD(P)+): LA521A_36770.
* sn-Glycerol 3-phosphate <=> Glycerone phosphate. sn-Glycerol 3-phosphate + NADP+ <=> Glycerone phosphate + NADPH + H+ (R00844, EC 1.1.1.94). Catalysed by glycerol-3-phosphate dehydrogenase (NAD(P)+): LA521A_36770.
* sn-Glycerol 3-phosphate => 1-Acyl-sn-glycerol 3-phosphate. sn-Glycerol 3-phosphate + Acyl-CoA <=> 1-Acyl-sn-glycerol 3-phosphate + CoA (R00851, EC 2.3.1.15). Catalysed by glycerol-3-phosphate O-acyltransferase: plsB (LA521A_01580).
* Phosphatidylserine => 2-Acyl-sn-glycero-3-phosphoserine. Phosphatidylserine + H2O <=> 2-Acyl-sn-glycero-3-phosphoserine + Fatty acid (R04034, EC 3.1.1.32). Catalysed by phospholipase A1/A2: LA521A_22120.
* Phosphatidylethanolamine => 1-Acyl-sn-glycero-3-phosphoethanolamine. Phosphatidylethanolamine + H2O <=> 1-Acyl-sn-glycero-3-phosphoethanolamine + Fatty acid (R02053, EC 3.1.1.4). Catalysed by phospholipase A1/A2: LA521A_22120.
* sn-Glycero-3-phosphoethanolamine => Ethanolamine + sn-Glycerol 3-phosphate. sn-Glycero-3-phosphoethanolamine + H2O <=> Ethanolamine + sn-Glycerol 3-phosphate (R01470, EC 3.1.4.46). Catalysed by glycerophosphoryl diester phosphodiesterase: LA521A_15120.
* Phosphatidylethanolamine => 2-Acyl-sn-glycero-3-phosphoethanolamine. Phosphatidylethanolamine + H2O <=> 2-Acyl-sn-glycero-3-phosphoethanolamine + Fatty acid (R02054, EC 3.1.1.32). Catalysed by phospholipase A1/A2: LA521A_22120.
* CDP-diacylglycerol => Phosphatidylglycerophosphate. CDP-diacylglycerol + sn-Glycerol 3-phosphate <=> CMP + Phosphatidylglycerophosphate (R01801, EC 2.7.8.5). Catalysed by CDP-diacylglycerol---glycerol-3-phosphate 3-phosphatidyltransferase: pgsA (LA521A_21790).
* Phosphatidylglycerol => Cardiolipin. 2 Phosphatidylglycerol <=> Cardiolipin + Glycerol (R07390, EC 2.7.8.-). Catalysed by cardiolipin synthase A/B: cls (LA521A_00150), cls (LA521A_02250), clsB (LA521A_36390).
* Phosphatidylglycerol => Cardiolipin. Phosphatidylglycerol + Phosphatidylethanolamine <=> Cardiolipin + Ethanolamine (R11062, EC 2.7.8.-). Catalysed by cardiolipin synthase C: LA521A_25090.

Modules complete in this genome:
* Phosphatidylethanolamine (PE) biosynthesis, PA => PS => PE (M00093)
